FCER1A
Organism: Macaca mulatta

Ligands in cell-cell communication lists:
LOC114679689: listed by ConnectomeDB2025; inferred from the human pair; PMID 10917520